Metabolism of RNA

Organism: Mus musculus
Source: Reactome R-MMU-8953854; GO: RNA metabolic process (GO:0016070)

Inferred computationally, by protein orthology, from the curated human pathway; names of forms and residue numbers follow that pathway's proteins.

References, PMID: 20961978

Child pathways:
- mRNA Capping (followed by: Processing of Capped Intronless Pre-mRNA)
- Processing of Capped Intronless Pre-mRNA
- Nuclear RNA decay
- Regulation of mRNA stability by proteins that bind AU-rich elements
- Processing of Capped Intron-Containing Pre-mRNA
- Non-coding RNA Metabolism
- mRNA Editing
- Nonsense-Mediated Decay (NMD)
- rRNA processing
- Deadenylation-dependent mRNA decay
- tRNA processing

Genes (sub-pathways included) (607): A0A140T8U4, A0A2I3BPG9, A1cf, Aaas, Acin1, Adar, Adarb1, Adrm1, Akt1, Alyref, Anp32a, Apobec1, Apobec2, Apobec3, Apobec4, Aqr, BC005624, Bcas2, Bms1, Bop1, Bud13, Bud23, Bud31, Bysl, C1d, Cactin, Casc3, Ccdc12, Ccnh, Cdc40, Cdc5l, Cdk7, Cherp, Chtop, Clns1a, Clp1, Cnot1, Cnot10, Cnot11, Cnot12, Cnot2, Cnot3, Cnot4, Cnot6, Cnot6l, Cnot7, Cnot8, Cnot9, Cpsf1, Cpsf2, Cpsf3, Cpsf4, Cpsf6, Cpsf7, Crnkl1, Csnk1d, Csnk1e, Cstf1, Cstf2, Cstf2t, Cstf3, Ctnnbl1, Cwc15, Cwc22, Cwc25, Cwc27, Cwf19l2, Dcaf13, Dcp1a, Dcp1b, Dcp2, Dcps, Ddx20, Ddx21, Ddx23, Ddx39a, Ddx39b, Ddx41, Ddx42, Ddx46, Ddx47, Ddx49, Ddx5, Ddx52, Ddx6, Dhx15, Dhx16, Dhx35, Dhx37, Dhx38, Dhx8, Dhx9, Dis3, Dnajc8, Ebna1bp2, Edc3, Edc4, Eftud2, Eif4a1, Eif4a2, Eif4a3, Eif4b, Eif4e, Eif4g1, Elavl1, Emg1, Ercc2, Ercc3, Eri1, Etf1, Exosc1, Exosc10, Exosc2, Exosc3, Exosc4, Exosc5, Exosc6, Exosc7, Exosc8, Exosc9, Fam32a, Fam50a, Fau, Fbl, Fcf1, Fip1l1, Ftsj3, Fus, Fyttd1, Gcfc2, Gemin2, Gemin4, Gemin5, Gemin6, Gemin7, Gemin8, Gle1, Gm6133, Gm6525, Gnl3, Gpatch1, Gpkow, Gspt1, Gspt2, Gtf2f1, Gtf2f2, Gtf2h1, Gtf2h2, Gtf2h3, Gtf2h4, Gtf2h5, Hbs1l, Heatr1, Hnrnpa1, Hnrnpa2b1, Hnrnpa3, Hnrnpc, Hnrnpd, Hnrnpf, Hnrnph1, Hnrnph2, Hnrnpk, Hnrnpl, Hnrnpr, Hnrnpu, Hspa1a, Hspa1b, Hspa8, Hspb1, Htatsf1, Ik, Imp3, Imp4, Isg20l2, Isy1, Khsrp, Krr1, Las1l, Leng1, Lsm1, Lsm10, Lsm11, Lsm2, Lsm3, Lsm4, Lsm5, Lsm6, Lsm7, Lsm8, Ltv1, Luc7l3, Magoh, Magohb, Mapkapk2, Mettl14, Mettl3, Mfap1a, Mfap1b, Mnat1, Mphosph10, Mphosph6, Mtrex, Ncbp1, Ncbp2, Ndc1, Nip7, Nkap, Nob1, Noc4l, Nol11, Nol6, Nol9, Nop14, Nop56, Nop58, Nsrp1, Nt5c3b, Nucleolin, Nudt21, Nup107, Nup133, Nup153, Nup155, Nup160, Nup188, Nup205, Nup210, Nup214, Nup35, Nup37, Nup42, Nup43, Nup50, Nup54, Nup58, Nup62, Nup85, Nup88, Nup93, Nup98, Nxf1, Nxf2, Nxf7, Nxt1, Pabpc1, Pabpn1, Paip1, Pan2, Pan3, Papola, Papolg, Parn, Patl1, Pcbp1, Pcbp2, Pcf11, Pdcd11, Pdcd7, Pelp1, Pes1, Phf5a, Plrg1, Pnn, Pno1, Pnrc2, Poldip3, Polr2a, Polr2b, Polr2c, Polr2d, Polr2e, Polr2f, Polr2g, Polr2h, Polr2i, Polr2j, Polr2k, Polr2l, Pom121, Ppie, Ppig, Ppih, Ppil1, Ppil2, Ppil3, Ppil4, Ppp1ca, Ppp1cb, Ppp1r8, Ppp2ca, Ppp2r1a, Ppp2r2a, Ppwd1, Pqbp1, Prcc, Prkca, Prkcd, Prkrip1, Prmt5, Prpf18, Prpf19, Prpf3, Prpf31, Prpf38a, Prpf4, Prpf40a, Prpf4b, Prpf6, Prpf8, Prr3, Psma1, Psma2, Psma3, Psma4, Psma5, Psma6, Psma7, Psmb1, Psmb2, Psmb3, Psmb4, Psmb5, Psmb6, Psmb7, Psmc1, Psmc2, Psmc3, Psmc4, Psmc5, Psmc6, Psmd1, Psmd11, Psmd12, Psmd13, Psmd14, Psmd2, Psmd3, Psmd6, Psmd7, Psmd8, Ptbp1, Puf60, Pwp2, Qng1, Rae1, Ranbp2, Rbbp6, Rbm10, Rbm17, Rbm22, Rbm25, Rbm26, Rbm27, Rbm39, Rbm42, Rbm5, Rbm7, Rbm8a, Rbmx, Rbmx2, Rcl1, Riok1, Riok2, Riok3, Rnf113a1, Rnf113a2, Rngtt, Rnmt, Rnpc3, Rnps1, Rpl10, Rpl10a, Rpl10l, Rpl11, Rpl12, Rpl13, Rpl13a, Rpl14, Rpl15, Rpl18, Rpl18a, Rpl19, Rpl21, Rpl22, Rpl22l1, Rpl23, Rpl23a, Rpl24, Rpl26, Rpl27, Rpl27a, Rpl28, Rpl29, Rpl3, Rpl30, Rpl31, Rpl32, Rpl34, Rpl35, Rpl35a, Rpl36a, Rpl37, Rpl37a, Rpl38, Rpl39, Rpl39l, Rpl3l, Rpl4, Rpl5, Rpl6, Rpl7, Rpl8, Rpl9, Rplp0, Rplp1, Rplp2, Rpp14, Rpp21, Rpp25, Rpp30, Rpp38, Rpp40, Rps10, Rps11, Rps12, Rps13, Rps14, Rps15, Rps15a, Rps16, Rps17, Rps18, Rps19, Rps2, Rps20, Rps21, Rps23, Rps24, Rps25, Rps26, Rps27, Rps27a, Rps27l, Rps28, Rps29, Rps3, Rps3a1, Rps4x, Rps5, Rps6, Rps7, Rps8, Rps9, Rpsa, Rrp36, Rrp7a, Rrp9, Sap18, Sarnp, Sart1, Sde2, Sec13, Seh1l, Senp3, Set, Sf1, Sf3a1, Sf3a2, Sf3a3, Sf3b1, Sf3b2, Sf3b3, Sf3b4, Sf3b5, Skic2, Skic3, Skic8, Slbp, Slu7, Smg1, Smg5, Smg6, Smg7, Smg8, Smg9, Smn1, Smndc1, Smu1, Snip1, Snrnp200, Snrnp25, Snrnp27, Snrnp35, Snrnp40, Snrnp48, Snrnp70, Snrpa, Snrpa1, Snrpb, Snrpc, Snrpd1, Snrpd2, Snrpd3, Snrpe, Snrpf, Snrpg, Snrpn, Snu13, Snupn, Snw1, Srrm1, Srrm2, Srrt, Srsf1, Srsf10, Srsf11, Srsf19, Srsf2, Srsf3, Srsf5, Srsf7, Srsf9, Steep1, Sugp1, Supt5, Syf2, Sympk, Tbl3, Tcerg1, Tex10, Tfip11, Tgs1, Thoc1, Thoc2, Thoc3, Thoc5, Thoc6, Thoc7, Tnfsf13, Tnpo1, Tpr, Tra2b, Tsr1, Tut1, Txnl4a, U2af1, U2af1l4, U2af2, U2surp, Uba52, Ubb, Ubc, Ubl5, Upf1, Upf2, Upf3a, Upf3b, Usp39, Utp11, Utp14a, Utp14b, Utp15, Utp18, Utp20, Utp25, Utp3, Utp4, Utp6, Wbp11, Wbp4, Wdr12, Wdr18, Wdr3, Wdr33, Wdr36, Wdr43, Wdr46, Wdr70, Wdr75, Wdr77, Wdr82, Wtap, Xab2, Xpo1, Xrn1, Xrn2, Ybx1, Yju2, Yrdc, Ythdc1, Ythdc2, Ywhab, Ywhaz, Zc3h11a, Zc3h18, Zc3h3, Zc3h4, Zcchc8, Zcrb1, Zfc3h1, Zfp36, Zfp36l1, Zfp473, Zfp830, Zmat2, Zmat5, Zrsr2